MapMan bin: Carbohydrate metabolism > oxidative pentose phosphate pathway > oxidative phase > 6-phosphogluconate dehydrogenase
Species: Erigeron canadensis
Database: MapMan bin assignment (PLAZA 5.0)
Identifier: 3.9.1.3
Parent bin: Carbohydrate metabolism > oxidative pentose phosphate pathway > oxidative phase

Genes assigned to this bin (2):
- ECA233G4761
- ECA238G0808
